Tetrahydrofolate interconversion in Pengzhenrongella sicca

Class: One-carbon metabolism. Proteins placed by automatic annotation (unreviewed entries).

Member: glycine hydroxymethyltransferase (EC 2.1.2.1). Genes: glyA (J4E96_02870, A0A8A4ZFA6)
  (6R)-5,10-methylene-5,6,7,8-tetrahydrofolate + glycine + H2O = (6S)-5,6,7,8-tetrahydrofolate + L-serine [RHEA:15481]
Member: methylenetetrahydrofolate reductase (NADH) (EC 1.5.1.54); methylenetetrahydrofolate reductase [NAD(P)H] (EC 1.5.1.20). Genes: J4E96_00245 (A0A8A4ZGD9)
  (6S)-5-methyl-5,6,7,8-tetrahydrofolate + NAD(+) = (6R)-5,10-methylene-5,6,7,8-tetrahydrofolate + NADH + H(+) [RHEA:19821]
Member: methenyltetrahydrofolate cyclohydrolase (EC 3.5.4.9); methylenetetrahydrofolate dehydrogenase (NADP(+)) (EC 1.5.1.5). Genes: folD (J4E96_02875, A0A8A4ZHI3)
  (6R)-5,10-methenyltetrahydrofolate + H2O = (6R)-10-formyltetrahydrofolate + H(+) [RHEA:23700]
  (6R)-5,10-methylene-5,6,7,8-tetrahydrofolate + NADP(+) = (6R)-5,10-methenyltetrahydrofolate + NADPH [RHEA:22812]
